EMBL GEMs Thiohalomonas denitrificans HLD2: Alternate Carbon Metabolism
Organism: Thiohalomonas denitrificans HLD2
49 reactions and 43 genes.
The model file names no subsystems; reactions are grouped by the subsystem or pathway that their identifiers have in BiGG, VMH, KEGG or MetaCyc, so a group may be only a fragment of its pathway.

1. Arabinose-5-phosphate isomerase, EC 5.3.1.13
   D-Ribulose 5-phosphate <-> D-Arabinose 5-phosphate  (cytosol)
   Genes: WP_092992141.1

2. Acetate-CoA ligase (ADP-forming), EC 6.2.1.13
   ATP + Coenzyme A + Propionate (n-C3:0) -> ADP + Phosphate + Propanoyl-CoA  (cytosol)
   Genes: WP_092991590.1

3. 2-methylcitrate synthase, EC 2.3.3.5
   H2O + Oxaloacetate + Propanoyl-CoA -> 2-Methylcitrate + Coenzyme A + H+  (cytosol)

4. 2-methylcitrate dehydratase, EC 4.2.1.79
   2-Methylcitrate -> Cis-2-Methylaconitate + H2O  (cytosol)

5. 2-methylisocitrate dehydratase, EC 4.2.1.99
   Cis-2-Methylaconitate + H2O <-> Methylisocitrate  (cytosol)
   Genes: WP_092995793.1

6. Methylisocitrate lyase, EC 4.1.3.30
   Methylisocitrate <-> Pyruvate + Succinate  (cytosol)

7. 3-oxoacid CoA-transferase (Succinyl-CoA: 3-methylbutanoate)
   Succinyl-CoA + 3-Methylbutanoic acid <-> Succinate + Isovaleryl-CoA  (cytosol)

8. 4-methyl-2-oxopentaoate dehydrogenase (ferredoxin)
   4-Methyl-2-oxopentanoate + Coenzyme A + Ferredoxin (oxidized form 4:2) <-> CO2 + H+ + Isovaleryl-CoA + Ferredoxin (reduced form 4:2)  (cytosol)

9. 3-methyl-2-oxobutanoate dehydrogenase (ferredoxin)
   3-Methyl-2-oxobutanoate + Coenzyme A + Ferredoxin (oxidized form 4:2) <-> CO2 + H+ + Isobutyryl-CoA + Ferredoxin (reduced form 4:2)  (cytosol)

10. N-acetylmuramate 6-phosphate hydrolase, EC 4.2.1.126
   N-acetylmuramate 6-phosphate + H2O -> N-Acetyl-D-glucosamine 6-phosphate + D-Lactate  (cytosol)

11. L-fucose isomerase, EC 5.3.1.3
   D Arabinose <-> D-Ribulose  (cytosol)
   Genes: WP_092991752.1

12. Arginine deiminase, EC 3.5.3.6
   L-Arginine + H2O -> L-Citrulline + Ammonium  (cytosol)

13. 3,5-cyclic-nucleotide phosphodiesterase
   H2O + Cyclic diguanosine monophosphate -> H+ + 5-Phosphoguanylyl(3->5)guanosine  (cytosol)
   Genes: WP_092991712.1 or WP_092991754.1 or WP_092991884.1 or WP_092994954.1 or WP_092995068.1 or WP_092996065.1 or WP_092996954.1 or WP_092998222.1 or WP_092998532.1

14. Glycerol-3-phosphate dehydrogenase (NADP), EC 1.1.1.94
   Glycerol 3-phosphate + Nicotinamide adenine dinucleotide phosphate <-> Dihydroxyacetone phosphate + H+ + Nicotinamide adenine dinucleotide phosphate - reduced  (cytosol)
   Genes: WP_092998371.1

15. Galactokinase, EC 2.7.1.6
   ATP + D-Galactose <-> ADP + Alpha-D-Galactose 1-phosphate + H+  (cytosol)

16. Hydroxypyruvate reductase (NADH), EC 1.1.1.81
   H+ + Hydroxypyruvate + Nicotinamide adenine dinucleotide - reduced -> (R)-Glycerate + Nicotinamide adenine dinucleotide  (cytosol)
   Genes: WP_092996480.1

17. Ketoinositol reductase
   Myo-Inositol + Nicotinamide adenine dinucleotide phosphate <-> H+ + Nicotinamide adenine dinucleotide phosphate - reduced + 2-Inosose  (cytosol)

18. Lactaldehyde dehydrogenase, EC 1.2.1.22
   H2O + L-Lactaldehyde + Nicotinamide adenine dinucleotide -> 2 H+ + L-Lactate + Nicotinamide adenine dinucleotide - reduced  (cytosol)

19. Lacaldehyde reductase (S-propane-1,2-diol forming), EC 1.1.1.77
   H+ + L-Lactaldehyde + Nicotinamide adenine dinucleotide - reduced <-> (S)-Propane-1,2-diol + Nicotinamide adenine dinucleotide  (cytosol)
   Genes: WP_092996299.1

20. Malate decarboxylating oxidoreductase (decarboxylating), EC 1.1.1.83
   D-Malate + Nicotinamide adenine dinucleotide -> CO2 + Nicotinamide adenine dinucleotide - reduced + Pyruvate  (cytosol)
   Genes: WP_092993145.1

21. 2-Oxobutanoate formate lyase, EC 2.3.1.54
   2-Oxobutanoate + Coenzyme A -> Formate + Propanoyl-CoA  (cytosol)
   Genes: WP_092996083.1 and WP_092996086.1

22. Phosphoglycolate phosphatase, EC 3.1.3.18
   2-Phosphoglycolate + H2O -> Glycolate + Phosphate  (cytosol)
   Genes: WP_092991568.1 or WP_092995499.1 or WP_092996659.1

23. Glycolate oxidase
   Glycolate + Ubiquinone-8 -> Glyoxylate + Ubiquinol-8  (cytosol)
   Genes: (WP_092996533.1 and WP_092996536.1) or (WP_092996533.1 and WP_092996536.1 and WP_092996539.1)

24. Glycolate oxidase
   Glycolate + Menaquinone 8 -> Glyoxylate + Menaquinol 8  (cytosol)
   Genes: (WP_092996533.1 and WP_092996536.1) or (WP_092996533.1 and WP_092996536.1 and WP_092996539.1)

25. Glycolate oxidase
   2-Demethylmenaquinone 8 + Glycolate -> 2-Demethylmenaquinol 8 + Glyoxylate  (cytosol)
   Genes: (WP_092996533.1 and WP_092996536.1) or (WP_092996533.1 and WP_092996536.1 and WP_092996539.1)

26. Phosphomannomutase, EC 5.4.2.8
   D-Mannose 1-phosphate <-> D-Mannose 6-phosphate  (cytosol)
   Genes: WP_092994094.1 or WP_092996884.1 or WP_092999009.1

27. Mannose-6-phosphate isomerase, EC 5.3.1.8
   D-Mannose 6-phosphate <-> D-Fructose 6-phosphate  (cytosol)

28. Phosphopentomutase, EC 5.4.2, 5.4.2.2, 5.4.2.7
   Alpha-D-Ribose 1-phosphate <-> Alpha-D-Ribose 5-phosphate  (cytosol)
   Genes: WP_092991874.1

29. Ribokinase, EC 2.7.1.15
   ATP + D-Ribose -> ADP + H+ + Alpha-D-Ribose 5-phosphate  (cytosol)
   Genes: WP_092991830.1

30. Sucrose hydrolyzing enzyme, EC 3.2.1.48
   H2O + Sucrose -> D-Fructose + D-Glucose  (cytosol)

31. Hexokinase (D-fructose:ATP), EC 2.7.1.4
   ATP + D-Fructose -> ADP + D-Fructose 6-phosphate + H+  (cytosol)
   Genes: WP_092991720.1

32. Trehalose-6-phosphate hydrolase, EC 3.2.1.93
   H2O + Alpha,alpha'-Trehalose 6-phosphate -> D-Glucose 6-phosphate + D-Glucose  (cytosol)
   Genes: WP_092994834.1

33. Phosphoglucomutase, EC 5.4.2.5
   D-Glucose 1-phosphate <-> D-Glucose 6-phosphate  (cytosol)
   Genes: WP_092998124.1

34. Trehalose-phosphatase, EC 3.1.3.12
   H2O + Alpha,alpha'-Trehalose 6-phosphate -> Phosphate + Trehalose  (cytosol)
   Genes: WP_092994155.1 and WP_092994161.1

35. Maltose trehalose isomerase, EC 5.4.99.16
   Trehalose <-> Maltose  (cytosol)
   Genes: WP_092994831.1

36. Amylomaltase (maltotriose), EC 2.4.1.25
   Maltose + Maltotriose -> D-Glucose + Maltotetraose  (cytosol)
   Genes: WP_092993639.1

37. Amylomaltase (maltotetraose), EC 2.4.1.25
   Maltose + Maltotetraose -> D-Glucose + Maltopentaose  (cytosol)
   Genes: WP_092993639.1

38. Amylomaltase (maltopentaose), EC 2.4.1.25
   Maltose + Maltopentaose -> D-Glucose + Maltohexaose  (cytosol)
   Genes: WP_092993639.1

39. Amylomaltase (maltohexaose), EC 2.4.1.25
   Maltose + Maltohexaose -> D-Glucose + Maltoheptaose  (cytosol)
   Genes: WP_092993639.1

40. Maltooligosyltrehalose synthase (maltoheptaose)
   Maltoheptaose -> Maltopentaosyltrehalose  (cytosol)
   Genes: WP_092997566.1

41. Maltooligosyltrehalose trehalohydrolase (maltopentaosyltrehalose)
   H2O + Maltopentaosyltrehalose -> Maltopentaose + Trehalose  (cytosol)
   Genes: WP_092997563.1

42. Maltodextrin phosphorylase (maltopentaose), EC 2.4.1.1
   Maltopentaose + Phosphate <-> D-Glucose 1-phosphate + Maltotetraose  (cytosol)

43. Maltooligosyltrehalose synthase (maltotetraose)
   Maltotetraose -> Maltosyltrehalose  (cytosol)
   Genes: WP_092997566.1

44. Maltooligosyltrehalose trehalohydrolase (maltosyltrehalose)
   H2O + Maltosyltrehalose -> Maltose + Trehalose  (cytosol)
   Genes: WP_092997563.1

45. Maltooligosyltrehalose synthase (maltopentaose)
   Maltopentaose -> Maltotriosyltrehalose  (cytosol)
   Genes: WP_092997566.1

46. Maltooligosyltrehalose trehalohydrolase (maltotriosyltrehalose)
   H2O + Maltotriosyltrehalose -> Maltotriose + Trehalose  (cytosol)
   Genes: WP_092997563.1

47. Maltooligosyltrehalose synthase (maltohexaose)
   Maltohexaose -> Maltotetraosyltrehalose  (cytosol)
   Genes: WP_092997566.1

48. Maltooligosyltrehalose trehalohydrolase (maltotetraosyltrehalose)
   H2O + Maltotetraosyltrehalose -> Maltotetraose + Trehalose  (cytosol)
   Genes: WP_092997563.1

49. UDPglucose 4-epimerase, EC 5.1.3.2
   UDPglucose <-> UDPgalactose  (cytosol)
   Genes: WP_092991400.1 or WP_092994191.1 or WP_092994194.1 or WP_092999067.1

Genes: WP_092992141.1, WP_092991590.1, WP_092993639.1, WP_092991752.1, WP_092991712.1, WP_092991754.1, WP_092991884.1, WP_092994954.1, WP_092995068.1, WP_092996065.1, WP_092996954.1, WP_092998222.1, WP_092998532.1, WP_092998371.1, WP_092996533.1, WP_092996536.1, WP_092996539.1, WP_092991720.1, WP_092996480.1, WP_092996299.1, WP_092993145.1, WP_092995793.1, WP_092997563.1, WP_092997566.1, WP_092994831.1, WP_092996083.1, WP_092996086.1, WP_092991568.1, WP_092995499.1, WP_092996659.1, WP_092998124.1, WP_092994094.1, WP_092996884.1, WP_092999009.1, WP_092991874.1, WP_092991830.1, WP_092994834.1, WP_092994155.1, WP_092994161.1, WP_092991400.1, WP_092994191.1, WP_092994194.1, WP_092999067.1